Glucagon signaling pathway - Macaca thibetana thibetana (Pere David's macaque)
KEGG pathway mthb04922
Organism: Macaca thibetana thibetana (Pere David's macaque) (Eukaryotes > Animals > Mammals > Primates)
Derived from the reference map by orthology, which does not show that the pathway is active here.
Class: Organismal Systems > Endocrine system

[Interactions and regulation (reference wiring, genes placed by orthology)]
  AKT2/AKT3/AKT1 activates PDE3B.
  PDE3B inhibits 3',5'-Cyclic AMP.
  3',5'-Cyclic AMP activates PRKACG/PRKACA/PRKACB.
  PRKACG/PRKACA/PRKACB activates CREB1 group (CREB1, ATF2, ATF4, CREB3L4, CREB3L1, CREB3, CREB3L3, CREB3L2, CREB5), ITPR1/ITPR2/ITPR3, PFKFB1 and the complex of PHKB group (PHKB, PHKA1, PHKA2, PHKG1) + CALM2 group (CALM2, CALM3, CALML6, CALML4, CALM1, CALML5, CALML3, 126951481 [CALM], 126961592 [CALM]) by phosphorylation.
  PRKACG/PRKACA/PRKACB inhibits SIK2, GYS2/GYS1 and PKM/126932236 [PK] by phosphorylation.
  PRKACG/PRKACA/PRKACB indirectly activates PPP4R3B group (PPP4R3B, PPP4R3C, PPP4R3A, PPP4C) and PRKAA2 group (PRKAA2, PRKAA1, PRKAB1, PRKAB2, PRKAG1, PRKAG3, PRKAG2).
  CREB1 group changes state to CREB1 group.
  PPP4R3B group inhibits CRTC2 by dephosphorylation.
  CRTC2 changes state to CRTC2.
  SIK2 inhibits CRTC2 by phosphorylation.
  PRKAA2 group inhibits ACACA/ACACB by phosphorylation.
  The complex of PHKB group + CALM2 group activates PYGB/PYGM/PYGL by phosphorylation.
  The complex of CREB1 group + CRTC2 + CREBBP/EP300 induces expression of PPARGC1A, SIK1, G6PC2/G6PC1/G6PC3, PCK2/PCK1 and CPT1A/CPT1B/CPT1C.
  PPARGC1A changes state to PPARGC1A.
  SIK1 inhibits CRTC2 by phosphorylation.
  GCG activates GCGR.
  GCGR activates 126929358 [GNAS]/126929369 [GNAS] and GNAQ.
  GNAQ activates PLCB3 group (PLCB3, PLCB2, PLCB1, PLCB4).
  PLCB3 group activates D-myo-Inositol 1,4,5-trisphosphate.
  D-myo-Inositol 1,4,5-trisphosphate activates ITPR1/ITPR2/ITPR3.
  126929358 [GNAS]/126929369 [GNAS] activates ADCY2.
  ADCY2 activates 3',5'-Cyclic AMP.
  Calcium cation activates CAMK2B group (CAMK2B, CAMK2D, CAMK2A, CAMK2G) and PPP3CA group (PPP3CA, PPP3CC, PPP3CB, PPP3R1, PPP3R2).
  PPP3CA group activates CRTC2 by dephosphorylation.
  CAMK2B group indirectly activates FOXO1 by phosphorylation.
  FOXO1 changes state to FOXO1.
  The complex of PPARGC1A + PPARA induces expression of G6PC2/G6PC1/G6PC3, PCK2/PCK1 and CPT1A/CPT1B/CPT1C.
  The complex of PPARGC1A + FOXO1 induces expression of G6PC2/G6PC1/G6PC3, PCK2/PCK1 and CPT1A/CPT1B/CPT1C.
  Malonyl-CoA inhibits CPT1A/CPT1B/CPT1C.
  126956349 [PRMT1] activates FOXO1.
  beta-D-Fructose 2,6-bisphosphate activates PFKM/PFKL/PFKP.
  beta-D-Fructose 2,6-bisphosphate inhibits FBP2/FBP1.

[Genes]
  LDHB (126930526): L-lactate dehydrogenase [K00016; EC 1.1.1.27]
  126933044: L-lactate dehydrogenase [K00016; EC 1.1.1.27]
  LDHAL6A (126934669): L-lactate dehydrogenase [K00016; EC 1.1.1.27]
  LDHA (126934672): L-lactate dehydrogenase [K00016; EC 1.1.1.27]
  LDHC (126934675): L-lactate dehydrogenase [K00016; EC 1.1.1.27]
  126937679: L-lactate dehydrogenase [K00016; EC 1.1.1.27]
  126940509: L-lactate dehydrogenase [K00016; EC 1.1.1.27]
  LDHAL6B (126958475): L-lactate dehydrogenase [K00016; EC 1.1.1.27]
  126963002: L-lactate dehydrogenase [K00016; EC 1.1.1.27]
  126933527: pyruvate dehydrogenase E1 component subunit alpha [K00161; EC 1.2.4.1]
  PDHA1 (126946404): pyruvate dehydrogenase E1 component subunit alpha [K00161; EC 1.2.4.1]
  PDHA2 (126954291): pyruvate dehydrogenase E1 component subunit alpha [K00161; EC 1.2.4.1]
  PDHB (126948828): pyruvate dehydrogenase E1 component subunit beta [K00162; EC 1.2.4.1]
  PYGB (126929290): glycogen phosphorylase [K00688; EC 2.4.1.1]
  PYGM (126935557): glycogen phosphorylase [K00688; EC 2.4.1.1]
  PYGL (126958501): glycogen phosphorylase [K00688; EC 2.4.1.1]
  GYS2 (126930517): glycogen synthase [K00693; EC 2.4.1.11]
  GYS1 (126943552): glycogen synthase [K00693; EC 2.4.1.11]
  PFKM (126930155): ATP-dependent 6-phosphofructokinase, muscle type isoform X1 [K00850; EC 2.7.1.11]
  PFKL (126950618): ATP-dependent 6-phosphofructokinase, liver type isoform X1 [K00850; EC 2.7.1.11]
  PFKP (126963270): ATP-dependent 6-phosphofructokinase, platelet type isoform X1 [K00850; EC 2.7.1.11]
  PHKG1 (126950220): phosphorylase kinase gamma subunit [K00871; EC 2.7.11.19]
  126932236: pyruvate kinase PKM-like [K00873; EC 2.7.1.40]
  PKM (126958146): pyruvate kinase PKM isoform X1 [K00873; EC 2.7.1.40]
  G6PC2 (126932332): glucose-6-phosphatase [K01084; EC 3.1.3.9]
  G6PC1 (126938517): glucose-6-phosphatase [K01084; EC 3.1.3.9]
  G6PC3 (126938691): glucose-6-phosphatase [K01084; EC 3.1.3.9]
  PCK2 (126958803): phosphoenolpyruvate carboxykinase (GTP) [K01596; EC 4.1.1.32]
  PCK1 (126964013): phosphoenolpyruvate carboxykinase (GTP) [K01596; EC 4.1.1.32]
  126932703: phosphoglycerate mutase 1-like [K01834; EC 5.4.2.11]
  126938093: phosphoglycerate mutase 1-like [K01834; EC 5.4.2.11]
  126944249: phosphoglycerate mutase 1-like [K01834; EC 5.4.2.11]
  PGAM2 (126950176): phosphoglycerate mutase 2 [K01834; EC 5.4.2.11]
  PGAM1 (126962091): phosphoglycerate mutase 1 [K01834; EC 5.4.2.11]
  126963856: phosphoglycerate mutase 1-like [K01834; EC 5.4.2.11]
  ACACB (126931421): acetyl-CoA carboxylase / biotin carboxylase 2 [K01946; EC 6.4.1.2, 6.3.4.14, 2.1.3.15]
  CALM2 (126934255): calmodulin-2 [K02183]
  CALM3 (126943484): calmodulin-3 isoform X1 [K02183]
  126951481: calmodulin-1-like [K02183]
  CALML6 (126952282): calmodulin-like protein 6 [K02183]
  CALML4 (126958173): LOW QUALITY PROTEIN: calmodulin-like protein 4 [K02183]
  CALM1 (126959699): calmodulin-1 isoform X1 [K02183]
  126961592: calmodulin-1-like [K02183]
  CALML5 (126962311): calmodulin-like protein 5 [K02183]
  CALML3 (126962328): calmodulin-like protein 3 [K02183]
  FBP2 (126938128): fructose-1,6-bisphosphatase I [K03841; EC 3.1.3.11]
  FBP1 (126938130): fructose-1,6-bisphosphatase I [K03841; EC 3.1.3.11]
  PRKACG (126937647): cAMP-dependent protein kinase catalytic subunit gamma [K04345; EC 2.7.11.11]
  PRKACA (126942437): cAMP-dependent protein kinase catalytic subunit alpha isoform X1 [K04345; EC 2.7.11.11]
  PRKACB (126963591): cAMP-dependent protein kinase catalytic subunit beta isoform X1 [K04345; EC 2.7.11.11]
  PPP3CA (126954988): protein phosphatase 3 catalytic subunit alpha isoform X1 [K04348; EC 3.1.3.16]
  PPP3CC (126961264): serine\/threonine-protein phosphatase 2B catalytic subunit gamma isoform isoform X1 [K04348; EC 3.1.3.16]
  PPP3CB (126962430): serine\/threonine-protein phosphatase 2B catalytic subunit beta isoform isoform X1 [K04348; EC 3.1.3.16]
  ATF4 (126963745): cyclic AMP-dependent transcription factor ATF-4 [K04374]
  ATF2 (126932678): cyclic AMP-dependent transcription factor ATF-2 [K04450]
  AKT2 (126942032): RAC serine/threonine-protein kinase [K04456; EC 2.7.11.1]
  AKT3 (126943096): RAC serine/threonine-protein kinase [K04456; EC 2.7.11.1]
  AKT1 (126959416): RAC serine/threonine-protein kinase [K04456; EC 2.7.11.1]
  CREBBP (126944569): CREB-binding protein isoform X1 [K04498; EC 2.3.1.48]
  EP300 (126963565): histone acetyltransferase p300 isoform X1 [K04498; EC 2.3.1.48]
  CAMK2B (126950160): calcium/calmodulin-dependent protein kinase (CaM kinase) II [K04515; EC 2.7.11.17]
  CAMK2D (126955622): calcium/calmodulin-dependent protein kinase (CaM kinase) II [K04515; EC 2.7.11.17]
  CAMK2A (126956598): calcium/calmodulin-dependent protein kinase (CaM kinase) II [K04515; EC 2.7.11.17]
  CAMK2G (126962427): calcium/calmodulin-dependent protein kinase (CaM kinase) II [K04515; EC 2.7.11.17]
  GCGR (126939102): glucagon receptor [K04583]
  126929358: guanine nucleotide-binding protein G(s) subunit alpha [K04632]
  126929369: guanine nucleotide-binding protein G(s) subunit alpha [K04632]
  GNAQ (126937577): guanine nucleotide-binding protein G(q) subunit alpha [K04634]
  ITPR1 (126947659): inositol 1,4,5-trisphosphate receptor type 1 isoform X1 [K04958]
  ITPR2 (126930046): inositol 1,4,5-triphosphate receptor type 2 [K04959]
  ITPR3 (126952707): inositol 1,4,5-trisphosphate receptor type 3 [K04960]
  GCG (126932949): pro-glucagon [K05259]
  PLCB3 (126935554): 1-phosphatidylinositol 4,5-bisphosphate phosphodiesterase beta-3 [K05858; EC 3.1.4.11]
  PLCB2 (126959796): 1-phosphatidylinositol 4,5-bisphosphate phosphodiesterase beta-2 isoform X1 [K05858; EC 3.1.4.11]
  PLCB1 (126964414): 1-phosphatidylinositol 4,5-bisphosphate phosphodiesterase beta-1 isoform X1 [K05858; EC 3.1.4.11]
  PLCB4 (126964415): 1-phosphatidylinositol 4,5-bisphosphate phosphodiesterase beta-4 isoform X1 [K05858; EC 3.1.4.11]
  CREB1 (126933094): cyclic AMP-responsive element-binding protein 1 isoform X1 [K05870]
  PPP3R1 (126934067): calcineurin subunit B type 1 isoform X1 [K06268]
  PPP3R2 (126937786): calcineurin subunit B type 2 [K06268]
  PHKB (126944412): phosphorylase kinase alpha/beta subunit [K07190]
  PHKA1 (126946210): phosphorylase kinase alpha/beta subunit [K07190]
  PHKA2 (126946398): phosphorylase kinase alpha/beta subunit [K07190]
  PRKAA2 (126932625): 5'-AMP-activated protein kinase catalytic subunit alpha-2 isoform X1 [K07198; EC 2.7.11.31]
  PRKAA1 (126956450): 5'-AMP-activated protein kinase catalytic subunit alpha-1 isoform X1 [K07198; EC 2.7.11.31]
  PRKAB1 (126930676): 5'-AMP-activated protein kinase, regulatory beta subunit [K07199]
  PRKAB2 (126932421): 5'-AMP-activated protein kinase, regulatory beta subunit [K07199]
  PRKAG1 (126930179): 5'-AMP-activated protein kinase, regulatory gamma subunit [K07200]
  PRKAG3 (126932994): 5'-AMP-activated protein kinase, regulatory gamma subunit [K07200]
  PRKAG2 (126951597): 5'-AMP-activated protein kinase, regulatory gamma subunit [K07200]
  FOXO1 (126940335): forkhead box protein O1 [K07201]
  PPARGC1A (126954797): peroxisome proliferator-activated receptor gamma coactivator 1-alpha isoform X1 [K07202]
  PPARA (126963592): peroxisome proliferator-activated receptor alpha [K07294]
  SLC2A1 (126959708): solute carrier family 2, facilitated glucose transporter member 1 [K07299]
  SLC2A2 (126948355): solute carrier family 2, facilitated glucose transporter member 2 isoform X1 [K07593]
  ADCY2 (126956053): adenylate cyclase 2 [K08042; EC 4.6.1.1]
  CPT1A (126935951): carnitine O-palmitoyltransferase 1, liver isoform [K08765; EC 2.3.1.21]
  CREB5 (126950050): cyclic AMP-responsive element-binding protein 5 [K09047]
  CREB3L4 (126934237): cyclic AMP-responsive element-binding protein 3 [K09048]
  CREB3L1 (126935751): cyclic AMP-responsive element-binding protein 3 [K09048]
  CREB3 (126938066): cyclic AMP-responsive element-binding protein 3 [K09048]
  CREB3L3 (126942639): cyclic AMP-responsive element-binding protein 3 [K09048]
  CREB3L2 (126951142): cyclic AMP-responsive element-binding protein 3 [K09048]
  ACACA (126939323): acetyl-CoA carboxylase / biotin carboxylase 1 [K11262; EC 6.4.1.2, 6.3.4.14, 2.1.3.15]
  SIRT1 (126962950): NAD-dependent protein deacetylase sirtuin-1 isoform X1 [K11411; EC 2.3.1.286]
  126956349: LOW QUALITY PROTEIN: protein arginine N-methyltransferase 1-like [K11434; EC 2.1.1.319]
  GCK (126950167): glucokinase [K12407; EC 2.7.1.2]
  PDE3B (126936600): cGMP-inhibited 3',5'-cyclic phosphodiesterase B [K13296; EC 3.1.4.17]
  PPP4C (126944462): serine\/threonine-protein phosphatase 4 catalytic subunit isoform X1 [K15423; EC 3.1.3.16]
  SIK2 (126935782): serine/threonine-protein kinase SIK2 isoform X1 [K16311; EC 2.7.11.1]
  CRTC2 (126933482): CREB-regulated transcription coactivator 2 [K16333]
  PPP4R3B (126934146): serine\/threonine-protein phosphatase 4 regulatory subunit 3B isoform X1 [K17491]
  PPP4R3C (126946879): protein PPP4R3C [K17491]
  PPP4R3A (126959644): serine\/threonine-protein phosphatase 4 regulatory subunit 3A isoform X1 [K17491]
  SIK1 (126950617): serine/threonine-protein kinase SIK1 [K19008; EC 2.7.11.1]
  PFKFB1 (126946519): 6-phosphofructo-2-kinase / fructose-2,6-biphosphatase 1 [K19028; EC 2.7.1.105, 3.1.3.46]
  CPT1B (126929429): carnitine O-palmitoyltransferase 1, muscle isoform isoform X1 [K19523; EC 2.3.1.21]
  CPT1C (126943095): carnitine O-palmitoyltransferase 1, brain isoform isoform X1 [K19524; EC 2.3.1.21]
